Pyridoxine 5'-phosphate biosynthesis in Thiomicrorhabdus xiamenensis

Class: Cofactor biosynthesis. Proteins placed by automatic annotation (unreviewed entries).

Sub-pathway: pyridoxine 5'-phosphate from D-erythrose 4-phosphate
Step 2 of 5: 4-phosphoerythronate dehydrogenase (EC 1.1.1.290). Genes: pdxB (HQN79_02890, A0A7D4NQ75)
  4-phospho-D-erythronate + NAD(+) = (R)-3-hydroxy-2-oxo-4-phosphooxybutanoate + NADH + H(+) [RHEA:18829]
Step 3 of 5: phosphoserine transaminase (EC 2.6.1.52). Genes: serC (HQN79_05900, A0A7D4NSB2)
  O-phospho-L-serine + 2-oxoglutarate = 3-phosphooxypyruvate + L-glutamate [RHEA:14329]
  4-(phosphooxy)-L-threonine + 2-oxoglutarate = (R)-3-hydroxy-2-oxo-4-phosphooxybutanoate + L-glutamate [RHEA:16573]
Step 4 of 5: 4-hydroxythreonine-4-phosphate dehydrogenase (EC 1.1.1.262). Genes: pdxA (HQN79_08980, A0A7D4NR31)
  4-(phosphooxy)-L-threonine + NAD(+) = 3-amino-2-oxopropyl phosphate + CO2 + NADH [RHEA:32275]
Step 5 of 5: pyridoxine 5'-phosphate synthase (EC 2.6.99.2). Genes: pdxJ (HQN79_05170, A0A7D4SYE9)
  3-amino-2-oxopropyl phosphate + 1-deoxy-D-xylulose 5-phosphate = pyridoxine 5'-phosphate + phosphate + 2 H2O + H(+) [RHEA:15265]
